1,2-propanediol degradation in Hathewaya histolytica

Class: Polyol metabolism. Proteins placed by automatic annotation (unreviewed entries).

Member: phosphate propanoyltransferase (EC 2.3.1.222). Genes: pduL_1 (NCTC503_00606, A0A4U9R147), pduL_2 (NCTC503_01825, A0A4U9RIC4)
  propanoyl-CoA + phosphate = propanoyl phosphate + CoA [RHEA:28046]
